# Photosynthesis > photophosphorylation > chlororespiration > NADH dehydrogenase-like (NDH) complex > subcomplex A > component NdhL

Organism: Spirodela polyrhiza
Source: MapMan bin assignment (PLAZA 5.0)

Genes assigned to this bin (1):
- Spipo4G0007400

Identifier: 1.1.8.1.2.5
Parent bin: Photosynthesis > photophosphorylation > chlororespiration > NADH dehydrogenase-like (NDH) complex > subcomplex A
